RNA biosynthesis > DNA-dependent RNA polymerase (Pol) complexes > Pol IV catalytic components
Brassica napus, MapMan bin assignment (PLAZA 5.0)

Identifier: 15.1.4
Parent bin: RNA biosynthesis > DNA-dependent RNA polymerase (Pol) complexes
Child terms with annotated genes: RNA biosynthesis > DNA-dependent RNA polymerase (Pol) complexes > Pol IV catalytic components > subunit 1 (4); RNA biosynthesis > DNA-dependent RNA polymerase (Pol) complexes > Pol IV catalytic components > subunit 2 (2)

RNA biosynthesis > DNA-dependent RNA polymerase (Pol) complexes > Pol IV catalytic components > subunit 1 (4):
A09p13380, C04p29320, C09p15860, A03p68370

RNA biosynthesis > DNA-dependent RNA polymerase (Pol) complexes > Pol IV catalytic components > subunit 2 (2):
A05p31700, C05p48100
